Pathway: Fatty acid degradation - Roseomonas sp. FDAARGOS_362
KEGG pathway ros00071
Organism: Roseomonas sp. FDAARGOS_362 (Prokaryotes > Bacteria > Alphaproteobacteria > Roseomonas)
Genes are placed on KEGG's reference pathway by orthology. The organism may not use every step.
Class: Metabolism > Lipid metabolism

beta-Oxidation (module M00087, complete in this genome)
(1) Palmitoyl-CoA => trans-Hexadec-2-enoyl-CoA. Palmitoyl-CoA + FAD <=> trans-Hexadec-2-enoyl-CoA + FADH2 (R01279, EC 1.3.8.7). Catalysed by acyl-CoA dehydrogenase: CTJ15_00230.
(2) trans-Hexadec-2-enoyl-CoA <=> (S)-3-Hydroxyhexadecanoyl-CoA. (S)-3-Hydroxyhexadecanoyl-CoA <=> trans-Hexadec-2-enoyl-CoA + H2O (R04738, EC 4.2.1.17). Catalysed by enoyl-CoA hydratase: CTJ15_05275.
(3) (S)-3-Hydroxyhexadecanoyl-CoA <=> 3-Oxopalmitoyl-CoA. (S)-3-Hydroxyhexadecanoyl-CoA + NAD+ <=> 3-Oxopalmitoyl-CoA + NADH + H+ (R04737, EC 1.1.1.35). Catalysed by 3-hydroxyacyl-CoA dehydrogenase: CTJ15_01205, CTJ15_02315, CTJ15_18225.
(4) 3-Oxopalmitoyl-CoA <=> Tetradecanoyl-CoA + Acetyl-CoA. Tetradecanoyl-CoA + Acetyl-CoA <=> CoA + 3-Oxopalmitoyl-CoA (R03991, EC 2.3.1.16). Catalysed by acetyl-CoA acyltransferase: CTJ15_01195, CTJ15_02310, CTJ15_18230.
(5) Tetradecanoyl-CoA => trans-Tetradec-2-enoyl-CoA. Tetradecanoyl-CoA + FAD <=> trans-Tetradec-2-enoyl-CoA + FADH2 (R03990, EC 1.3.8.7). Catalysed by acyl-CoA dehydrogenase: CTJ15_00230.
(6) trans-Tetradec-2-enoyl-CoA <=> (S)-3-Hydroxytetradecanoyl-CoA. (S)-3-Hydroxytetradecanoyl-CoA <=> trans-Tetradec-2-enoyl-CoA + H2O (R04740, EC 4.2.1.17). Catalysed by enoyl-CoA hydratase: CTJ15_05275.
(7) (S)-3-Hydroxytetradecanoyl-CoA <=> 3-Oxotetradecanoyl-CoA. (S)-3-Hydroxytetradecanoyl-CoA + NAD+ <=> 3-Oxotetradecanoyl-CoA + NADH (R04739, EC 1.1.1.35). Catalysed by 3-hydroxyacyl-CoA dehydrogenase: CTJ15_01205, CTJ15_02315, CTJ15_18225.
(8) 3-Oxotetradecanoyl-CoA <=> Lauroyl-CoA + Acetyl-CoA. Lauroyl-CoA + Acetyl-CoA <=> CoA + 3-Oxotetradecanoyl-CoA (R03858, EC 2.3.1.16). Catalysed by acetyl-CoA acyltransferase: CTJ15_01195, CTJ15_02310, CTJ15_18230.
(9) Lauroyl-CoA => 2-trans-Dodecenoyl-CoA. Lauroyl-CoA + FAD <=> 2-trans-Dodecenoyl-CoA + FADH2 (R03857, EC 1.3.8.7). Catalysed by acyl-CoA dehydrogenase: CTJ15_00230.
(10) 2-trans-Dodecenoyl-CoA <=> (S)-3-Hydroxydodecanoyl-CoA. (S)-3-Hydroxydodecanoyl-CoA <=> 2-trans-Dodecenoyl-CoA + H2O (R04170, EC 4.2.1.17). Catalysed by enoyl-CoA hydratase: CTJ15_05275.
(11) (S)-3-Hydroxydodecanoyl-CoA <=> 3-Oxododecanoyl-CoA. (S)-3-Hydroxydodecanoyl-CoA + NAD+ <=> 3-Oxododecanoyl-CoA + NADH + H+ (R04741, EC 1.1.1.35). Catalysed by 3-hydroxyacyl-CoA dehydrogenase: CTJ15_01205, CTJ15_02315, CTJ15_18225.
(12) 3-Oxododecanoyl-CoA <=> Decanoyl-CoA + Acetyl-CoA. Decanoyl-CoA + Acetyl-CoA <=> CoA + 3-Oxododecanoyl-CoA (R04742, EC 2.3.1.16). Catalysed by acetyl-CoA acyltransferase: CTJ15_01195, CTJ15_02310, CTJ15_18230.
(13) Decanoyl-CoA => trans-Dec-2-enoyl-CoA. Decanoyl-CoA + FAD <=> trans-Dec-2-enoyl-CoA + FADH2 (R04754, EC 1.3.8.7). Catalysed by acyl-CoA dehydrogenase: CTJ15_00230.
(14) trans-Dec-2-enoyl-CoA <=> (S)-Hydroxydecanoyl-CoA. (S)-Hydroxydecanoyl-CoA <=> trans-Dec-2-enoyl-CoA + H2O (R04744, EC 4.2.1.17). Catalysed by enoyl-CoA hydratase: CTJ15_05275.
(15) (S)-Hydroxydecanoyl-CoA <=> 3-Oxodecanoyl-CoA. (S)-Hydroxydecanoyl-CoA + NAD+ <=> 3-Oxodecanoyl-CoA + NADH + H+ (R04743, EC 1.1.1.35). Catalysed by 3-hydroxyacyl-CoA dehydrogenase: CTJ15_01205, CTJ15_02315, CTJ15_18225.
(16) 3-Oxodecanoyl-CoA <=> Octanoyl-CoA + Acetyl-CoA. Octanoyl-CoA + Acetyl-CoA <=> CoA + 3-Oxodecanoyl-CoA (R03778, EC 2.3.1.16). Catalysed by acetyl-CoA acyltransferase: CTJ15_01195, CTJ15_02310, CTJ15_18230.
(17) Octanoyl-CoA => trans-Oct-2-enoyl-CoA. Octanoyl-CoA + FAD <=> trans-Oct-2-enoyl-CoA + FADH2 (R03777, EC 1.3.8.7). Catalysed by acyl-CoA dehydrogenase: CTJ15_00230.
(18) trans-Oct-2-enoyl-CoA <=> (S)-3-Hydroxyoctanoyl-CoA. (S)-3-Hydroxyoctanoyl-CoA <=> trans-Oct-2-enoyl-CoA + H2O (R04746, EC 4.2.1.17). Catalysed by enoyl-CoA hydratase: CTJ15_05275.
(19) (S)-3-Hydroxyoctanoyl-CoA <=> 3-Oxooctanoyl-CoA. (S)-3-Hydroxyoctanoyl-CoA + NAD+ <=> 3-Oxooctanoyl-CoA + NADH + H+ (R04745, EC 1.1.1.35). Catalysed by 3-hydroxyacyl-CoA dehydrogenase: CTJ15_01205, CTJ15_02315, CTJ15_18225.
(20) 3-Oxooctanoyl-CoA <=> Hexanoyl-CoA + Acetyl-CoA. Hexanoyl-CoA + Acetyl-CoA <=> CoA + 3-Oxooctanoyl-CoA (R04747, EC 2.3.1.16). Catalysed by acetyl-CoA acyltransferase: CTJ15_01195, CTJ15_02310, CTJ15_18230.
(21) Hexanoyl-CoA => trans-Hex-2-enoyl-CoA. Hexanoyl-CoA + FAD <=> trans-Hex-2-enoyl-CoA + FADH2 (R04751, EC 1.3.8.7). Catalysed by acyl-CoA dehydrogenase: CTJ15_00230.
(22) trans-Hex-2-enoyl-CoA <=> (S)-Hydroxyhexanoyl-CoA. (S)-Hydroxyhexanoyl-CoA <=> trans-Hex-2-enoyl-CoA + H2O (R04749, EC 4.2.1.17). Catalysed by enoyl-CoA hydratase: CTJ15_05275.
(23) (S)-Hydroxyhexanoyl-CoA <=> 3-Oxohexanoyl-CoA. (S)-Hydroxyhexanoyl-CoA + NAD+ <=> 3-Oxohexanoyl-CoA + NADH + H+ (R04748, EC 1.1.1.35). Catalysed by 3-hydroxyacyl-CoA dehydrogenase: CTJ15_01205, CTJ15_02315, CTJ15_18225.
(24) 3-Oxohexanoyl-CoA <=> Butanoyl-CoA + Acetyl-CoA. Acetyl-CoA + Butanoyl-CoA <=> CoA + 3-Oxohexanoyl-CoA (R01177, EC 2.3.1.16, 2.3.1.9). Catalysed by acetyl-CoA C-acetyltransferase: CTJ15_00025, CTJ15_01195, CTJ15_18040; acetyl-CoA acyltransferase: CTJ15_01195, CTJ15_02310, CTJ15_18230.
(25) Butanoyl-CoA => Crotonoyl-CoA. Butanoyl-CoA + FAD <=> FADH2 + Crotonoyl-CoA (R01175, EC 1.3.8.7). Catalysed by acyl-CoA dehydrogenase: CTJ15_00230.
(26) Crotonoyl-CoA <=> (S)-3-Hydroxybutanoyl-CoA. (S)-3-Hydroxybutanoyl-CoA <=> Crotonoyl-CoA + H2O (R03026, EC 4.2.1.17). Catalysed by enoyl-CoA hydratase: CTJ15_05275.
(27) (S)-3-Hydroxybutanoyl-CoA <=> Acetoacetyl-CoA. (S)-3-Hydroxybutanoyl-CoA + NAD+ <=> Acetoacetyl-CoA + NADH + H+ (R01975, EC 1.1.1.35). Catalysed by 3-hydroxyacyl-CoA dehydrogenase: CTJ15_01205, CTJ15_02315, CTJ15_18225.
(28) Acetoacetyl-CoA <=> Acetyl-CoA. 2 Acetyl-CoA <=> CoA + Acetoacetyl-CoA (R00238, EC 2.3.1.16, 2.3.1.9). Catalysed by acetyl-CoA C-acetyltransferase: CTJ15_00025, CTJ15_01195, CTJ15_18040; acetyl-CoA acyltransferase: CTJ15_01195, CTJ15_02310, CTJ15_18230.

Further reactions
  Hexadecanoic acid <=> Palmitoyl-CoA. ATP + Hexadecanoic acid + CoA <=> AMP + Palmitoyl-CoA + Diphosphate (R01280, EC 6.2.1.3). Catalysed by long-chain-fatty-acid---CoA ligase: CTJ15_01200, CTJ15_10975, CTJ15_18240.
  Glutaryl-CoA => Crotonoyl-CoA. Glutaryl-CoA + FAD <=> FADH2 + Crotonoyl-CoA + CO2 (R02487, EC 1.3.8.6). Catalysed by glutaryl-CoA dehydrogenase: CTJ15_05210.
  Primary alcohol <=> Aldehyde. Primary alcohol + NAD+ <=> Aldehyde + NADH + H+ (R00623, EC 1.1.1.1). Catalysed by S-(hydroxymethyl)glutathione dehydrogenase / alcohol dehydrogenase: CTJ15_10805; alcohol dehydrogenase, propanol-preferring: CTJ15_19115.
  Aldehyde <=> Fatty acid. Aldehyde + NAD+ + H2O <=> Fatty acid + NADH + H+ (R00631, EC 1.2.1.3). Catalysed by aldehyde dehydrogenase (NAD+): CTJ15_14995.

Compounds on the reference map, across all species
CoA; Acetyl-CoA; Aldehyde; Butanoyl-CoA; Palmitoyl-CoA; Fatty acid; Primary alcohol; Acyl-carrier protein; Hexadecanoic acid; Acetoacetyl-CoA; Reduced rubredoxin; Oxidized rubredoxin; Glutarate; Hexadecanal; Glutaryl-CoA; Long-chain fatty acid; 1-Hexadecanol; Crotonoyl-CoA; (S)-3-Hydroxybutanoyl-CoA; Alkane; Lauroyl-CoA; Octanoyl-CoA; Tetradecanoyl-CoA; L-Palmitoylcarnitine; 2-trans-Dodecenoyl-CoA; omega-Hydroxy fatty acid; (R)-3-Hydroxybutanoyl-CoA; alpha-Hydroxy fatty acid; (S)-3-Hydroxyhexadecanoyl-CoA; 3-Oxopalmitoyl-CoA; (S)-3-Hydroxytetradecanoyl-CoA; 3-Oxotetradecanoyl-CoA; (S)-3-Hydroxydodecanoyl-CoA; 3-Oxododecanoyl-CoA; (S)-Hydroxydecanoyl-CoA; 3-Oxodecanoyl-CoA; (S)-3-Hydroxyoctanoyl-CoA; 3-Oxooctanoyl-CoA; (S)-Hydroxyhexanoyl-CoA; 3-Oxohexanoyl-CoA; Hexanoyl-CoA; trans-Hex-2-enoyl-CoA; trans-Hexadec-2-enoyl-CoA; trans-Tetradec-2-enoyl-CoA; Decanoyl-CoA; trans-Dec-2-enoyl-CoA; trans-Oct-2-enoyl-CoA; trans,cis-Lauro-2,6-dienoyl-CoA; cis,cis-3,6-Dodecadienoyl-CoA; Long-chain acyl-[acyl-carrier protein]

Modules complete in this genome
  beta-Oxidation, acyl-CoA synthesis (M00086)
  beta-Oxidation (M00087)

Related pathways
  Citrate cycle (TCA cycle); Fatty acid biosynthesis; Glycerolipid metabolism; Glyoxylate and dicarboxylate metabolism; Butanoate metabolism
